Obi1
Organism: Mus musculus (translated from human by orthology)
Evidence: text mining, prediction, high-throughput screens or automatic expansion of pathway diagrams; not curated as such by hand
Identifier: G3X8V5

Text-mined or predicted regulation:
Transcription factors without a cited paper, each regulates transcription of Obi1: Cebpa, Ets1, Hnf4a, Prdm14 [PAZAR, DoRothEA confidence D]; E2f4 [HOCOMOCO, PAZAR, DoRothEA confidence C]; Gata2 [JASPAR, PAZAR, DoRothEA confidence C]; Lef1, Otx2, Prdm1 [ReMap, DoRothEA confidence D]